ZBTB43: predicted functional interactions
Reactome functional interaction network. Organism: Homo sapiens.

ZBTB43 has a predicted functional interaction (classifier score) with CCNL2 (0.91), CIC (0.91), HIVEP3 (0.88), TCEA2 (0.94), ZBTB24 (0.96), ZBTB7A (0.96), ZNF100 (0.89), ZNF17 (0.88), ZNF250 (0.93), ZNF417 (0.95), ZNF440 (0.89), ZNF510 (0.89), ZNF587 (0.96), ZNF646 (0.89), ZNF664 (0.89), ZNF667 (0.89).